# Acarbose and validamycin biosynthesis - Bacteroides salyersiae
KEGG pathway bsal00525
Organism: Bacteroides salyersiae (Prokaryotes > Bacteria > Bacteroidota > Bacteroides)
Genes are placed on KEGG's reference pathway by orthology. The organism may not use every step.
Only part of this genome's gene assignments is listed here.
Class: Metabolism > Biosynthesis of other secondary metabolites

Reactions
  D-Glucose 1-phosphate => dTDP-glucose. dTTP + D-Glucose 1-phosphate <=> Diphosphate + dTDP-glucose (R02328, EC 2.7.7.24). Catalysed by glucose-1-phosphate thymidylyltransferase: rfbA (K6V25_12860), rfbA (K6V25_20520).
  dTDP-glucose => dTDP-4-oxo-6-deoxy-D-glucose. dTDP-glucose <=> dTDP-4-oxo-6-deoxy-D-glucose + H2O (R06513, EC 4.2.1.46). Catalysed by dTDP-glucose 4,6-dehydratase: rfbB (K6V25_20515).
